EMBL GEMs Thermus islandicus DSM 21543: Nucleotide Salvage Pathway
Organism: Thermus islandicus DSM 21543
85 reactions and 44 genes.
The model file names no subsystems; reactions are grouped by the subsystem or pathway that their identifiers have in BiGG, VMH, KEGG or MetaCyc, so a group may be only a fragment of its pathway.

- AMP + ATP <-> 2 ADP in the cytosol. Adenylate kinase (EC 2.7.4.3), encoded by WP_022797790.1.
- AMP + GTP <-> ADP + GDP in the cytosol. Adentylate kinase (GTP) (EC 2.7.4.4), encoded by WP_022797790.1.
- ATP + H+ + H2O -> ITP + Ammonium in the cytosol. ATP amine hydrolysis (spontaneous) (EC 3.5.4.18), spontaneous (no gene).
- AMP + ITP <-> ADP + IDP in the cytosol. Adentylate kinase (ITP), encoded by WP_022797790.1.
- H2O + ITP -> H+ + IMP + Diphosphate in the cytosol. Nucleoside triphosphate pyrophosphorylase (itp) (EC 3.6.1.8), encoded by WP_022798591.1.
- Cytosine + H+ + H2O -> Ammonium + Uracil in the cytosol. Cytosine deaminase (EC 3.5.4.1), encoded by WP_022798642.1.
- Deoxyuridine + Phosphate <-> 2-Deoxy-D-ribose 1-phosphate + Uracil in the cytosol. Deoxyuridine phosphorylase (EC 2.4.2.4), encoded by WP_022798765.1 or WP_022798952.1 or WP_022799199.1.
- Deoxyadenosine + Phosphate <-> 2-Deoxy-D-ribose 1-phosphate + Adenine in the cytosol. Purine-nucleoside phosphorylase (Deoxyadenosine) (EC 2.4.2.1), encoded by WP_022798765.1 or WP_022799199.1.
- Deoxyguanosine + Phosphate <-> 2-Deoxy-D-ribose 1-phosphate + Guanine in the cytosol. Purine-nucleoside phosphorylase (Deoxyguanosine) (EC 2.4.2.4), encoded by WP_022798765.1 or WP_022799199.1.
- Deoxyinosine + Phosphate <-> 2-Deoxy-D-ribose 1-phosphate + Hypoxanthine in the cytosol. Purine-nucleoside phosphorylase (Deoxyinosine) (EC 2.4.2.4), encoded by WP_022798765.1 or WP_022799199.1.
- Phosphate + Thymidine <-> 2-Deoxy-D-ribose 1-phosphate + Thymine in the cytosol. Thymidine phosphorylase (EC 2.4.2.4), encoded by WP_022798952.1.
- H2O + Hypoxanthine + NAD+ -> H+ + NADH + Xanthine in the cytosol. Hypoxanthine dehydrogenase (EC 1.17.1.4), encoded by WP_022797602.1.
- Phosphate + Xanthosine <-> Alpha-D-Ribose 1-phosphate + Xanthine in the cytosol. Purine-nucleoside phosphorylase (Xanthosine) (EC 2.4.2.1), encoded by WP_022798765.1 or WP_022799199.1.
- Adenosine + Phosphate <-> Adenine + Alpha-D-Ribose 1-phosphate in the cytosol. Purine-nucleoside phosphorylase (Adenosine) (EC 2.4.2.1), encoded by WP_022798765.1 or WP_022799199.1.
- Adenine + 5-Phospho-alpha-D-ribose 1-diphosphate -> AMP + Diphosphate in the cytosol. Adenine phosphoribosyltransferase (EC 2.4.2.8), encoded by WP_033399312.1.
- Guanosine + Phosphate <-> Guanine + Alpha-D-Ribose 1-phosphate in the cytosol. Purine-nucleoside phosphorylase (Guanosine) (EC 2.4.2.15), encoded by WP_022798765.1 or WP_022799199.1.
- Guanine + 5-Phospho-alpha-D-ribose 1-diphosphate -> GMP + Diphosphate in the cytosol. Guanine phosphoribosyltransferase (EC 2.4.2.8), encoded by WP_022798178.1 or WP_033399273.1 or WP_033399312.1.
- ATP + GMP <-> ADP + GDP in the cytosol. Guanylate kinase (GMP:ATP) (EC 2.7.4.8), encoded by WP_033399253.1.
- GMP + H2O -> Guanosine + Phosphate in the cytosol. 5'-nucleotidase (GMP) (EC 3.1.3.5), encoded by WP_022798992.1.
- Inosine + Phosphate <-> Hypoxanthine + Alpha-D-Ribose 1-phosphate in the cytosol. Purine-nucleoside phosphorylase (Inosine) (EC 2.4.2.15), encoded by WP_022798765.1 or WP_022799199.1.
- Hypoxanthine + 5-Phospho-alpha-D-ribose 1-diphosphate -> IMP + Diphosphate in the cytosol. Hypoxanthine phosphoribosyltransferase (Hypoxanthine) (EC 2.4.2.8), encoded by WP_022798178.1 or WP_033399273.1.
- Phosphate + Uridine <-> Alpha-D-Ribose 1-phosphate + Uracil in the cytosol. Pyrimidine-nucleoside phosphorylase (uracil) (EC 2.4.2.3), encoded by WP_022798952.1.
- 5-Phospho-alpha-D-ribose 1-diphosphate + Uracil -> Diphosphate + UMP in the cytosol. Uracil phosphoribosyltransferase (EC 2.4.2.9), encoded by WP_022799008.1 or WP_028490683.1.
- H2O + UMP -> Phosphate + Uridine in the cytosol. 5'-nucleotidase (UMP) (EC 3.1.3.5), encoded by WP_022797456.1 or WP_022798992.1.
- ATP + Uridine -> ADP + H+ + UMP in the cytosol. Uridine kinase  ATPUridine (EC 2.7.1.48), encoded by WP_022798139.1.
- ATP + UMP <-> ADP + UDP in the cytosol. UMP kinase (EC 2.7.4.4), encoded by WP_022799172.1 or WP_028490557.1.
- GTP + Uridine -> GDP + H+ + UMP in the cytosol. Uridine kinase (GTP:Uridine) (EC 2.7.1.48), encoded by WP_022798139.1.
- 5-Phospho-alpha-D-ribose 1-diphosphate + Xanthine -> Diphosphate + Xanthosine 5'-phosphate in the cytosol. Xanthine phosphoribosyltransferase (EC 2.4.2.8), encoded by WP_022798178.1.
- H2O + Xanthosine 5'-phosphate -> Phosphate + Xanthosine in the cytosol. 5'-nucleotidase (XMP) (EC 3.1.3.5), encoded by WP_022798992.1.
- ATP + CMP <-> ADP + CDP in the cytosol. Cytidylate kinase (CMP) (EC 2.7.4.25), encoded by WP_022799172.1 or WP_028490557.1.
- ATP + CDP <-> ADP + CTP in the cytosol. Nucleoside-diphosphate kinase (ATP:CDP) (EC 2.7.4.6), encoded by WP_022797694.1.
- CTP + H2O -> CMP + H+ + Diphosphate in the cytosol. Nucleoside triphosphate pyrophosphorylase (ctp) (EC 3.6.1.8), encoded by WP_022797474.1 or WP_028490596.1.
- CDP + H+ + Phosphoenolpyruvate -> CTP + Pyruvate in the cytosol. Pyruvate kinase(4) (EC 2.7.1.40), encoded by WP_022797690.1.
- CDP + Reduced thioredoxin -> DCDP + H2O + Oxidized thioredoxin in the cytosol. Ribonucleoside-diphosphate reductase (CDP) (EC 1.17.4.1), encoded by WP_022799117.1 or WP_022799292.1.
- ATP + DCMP <-> ADP + DCDP in the cytosol. Cytidylate kinase (dCMP) (EC 2.7.4.25), encoded by WP_022799172.1 or WP_028490557.1.
- ATP + DCDP <-> ADP + DCTP in the cytosol. Nucleoside-diphosphate kinase (ATP:dCDP) (EC 2.7.4.6), encoded by WP_022797694.1.
- DCTP + H+ + H2O -> DUTP + Ammonium in the cytosol. DCTP deaminase (EC 3.5.4.13), encoded by WP_022797320.1.
- DUTP + H2O -> DUMP + H+ + Diphosphate in the cytosol. DUTP diphosphatase (EC 3.6.1.23), encoded by WP_022797349.1 or WP_028490596.1.
- DUMP + H2O -> Deoxyuridine + Phosphate in the cytosol. 5'-nucleotidase (dUMP) (EC 3.1.3.89), encoded by WP_022797456.1 or WP_022798992.1.
- ATP + Deoxyuridine -> ADP + DUMP + H+ in the cytosol. Deoxyuridine kinase (ATP:Deoxyuridine) (EC 2.7.1.21), encoded by WP_022798131.1.
- DUMP + 5,10-Methylenetetrahydrofolate -> 7,8-Dihydrofolate + DTMP in the cytosol. Thymidylate synthase (EC 2.1.1.45), encoded by WP_022797715.1.
- ATP + DTMP <-> ADP + DTDP in the cytosol. DTMP kinase (EC 2.7.4.9), encoded by WP_022799106.1.
- ATP + DTDP <-> ADP + DTTP in the cytosol. Nucleoside-diphosphate kinase (ATP:dTDP) (EC 2.7.4.6), encoded by WP_022797694.1.
- DTTP + H2O -> DTMP + H+ + Diphosphate in the cytosol. Nucleoside triphosphate pyrophosphorylase (dttp) (EC 3.6.1.19), encoded by WP_022797349.1 or WP_028490596.1.
- DTMP + H2O -> Phosphate + Thymidine in the cytosol. 5'-nucleotidase (dTMP) (EC 3.1.3.89), encoded by WP_022797456.1 or WP_022798992.1.
- ATP + Thymidine -> ADP + DTMP + H+ in the cytosol. Thymidine kinase (ATP:thymidine) (EC 2.7.1.21), encoded by WP_022798131.1.
- ATP + DUMP <-> ADP + DUDP in the cytosol. Uridylate kinase (dUMP) (EC 2.7.4.9), encoded by WP_022799172.1.
- ATP + DUDP <-> ADP + DUTP in the cytosol. Nucleoside-diphosphate kinase (ATP:dUDP) (EC 2.7.4.6), encoded by WP_022797694.1.
- DCTP + H2O -> DCMP + H+ + Diphosphate in the cytosol. Nucleoside triphosphate pyrophosphorylase (dctp) (EC 3.6.1.65), encoded by WP_022797349.1 or WP_022797474.1 or WP_028490596.1.
- DCMP + H2O -> Deoxycytidine + Phosphate in the cytosol. 5'-nucleotidase (dCMP) (EC 3.1.3.89), encoded by WP_022798992.1.
- Deoxycytidine + H+ + H2O -> Deoxyuridine + Ammonium in the cytosol. Deoxycytidine deaminase (EC 3.5.4.5), encoded by WP_022798011.1.
- 2 GTP -> 2 Diphosphate + Cyclic diguanosine monophosphate in the cytosol. Diguanylate cyclase, encoded by WP_022797428.1 or WP_022798192.1 or WP_022798618.1 or WP_022798655.1 or WP_022799303.1 or WP_022799540.1 or WP_022799603.1 or WP_033399325.1 or WP_051130716.1.
- GTP + 2 H2O -> GMP + 2 H+ + 2 Phosphate in the cytosol. GTP diphosphohydrolase (EC 3.6.1.5), encoded by WP_022798922.1.
- GTP + H+ + H2O -> Ammonium + XTP in the cytosol. GTP amine hydrolysis (spontaneous), spontaneous (no gene).
- H2O + XTP -> H+ + Diphosphate + Xanthosine 5'-phosphate in the cytosol. Nucleoside triphosphate pyrophosphorylase (xtp) (EC 3.6.1.66), encoded by WP_022798591.1.
- H2O + 5-Phosphoguanylyl(3->5)guanosine -> 2 GMP + H+ in the cytosol. Linear diguanylate phosphodiesterase, no gene assigned.
- ATP + GDP <-> ADP + GTP in the cytosol. Nucleoside-diphosphate kinase (ATP:GDP) (EC 2.7.4.6), encoded by WP_022797694.1.
- ATP + UDP <-> ADP + UTP in the cytosol. Nucleoside-diphosphate kinase (ATP:UDP) (EC 2.7.4.6), encoded by WP_022797694.1.
- H2O + UTP -> H+ + Diphosphate + UMP in the cytosol. Nucleoside triphosphate pyrophosphorylase (utp) (EC 3.6.1.8), encoded by WP_028490596.1.
- ATP + H+ + Nicotinate D-ribonucleotide <-> Deamino-NAD+ + Diphosphate in the cytosol. Nicotinate-nucleotide adenylyltransferase (EC 2.7.7.18), encoded by WP_022798943.1.
- CMP + H2O -> Cytidine + Phosphate in the cytosol. 5'-nucleotidase (CMP) (EC 3.1.3.91), encoded by WP_022798992.1.
- Cytidine + H+ + H2O -> Ammonium + Uridine in the cytosol. Cytidine deaminase (EC 3.5.4.5), encoded by WP_022798011.1.
- ATP + Cytidine -> ADP + CMP + H+ in the cytosol. ATP:cytidine 5'-phosphotransferase (EC 2.7.1.48), encoded by WP_022798139.1.
- Cytidine + GTP -> CMP + GDP + H+ in the cytosol. Cytidine kinase (GTP) (EC 2.7.1.48), encoded by WP_022798139.1.
- AMP + H2O -> Adenosine + Phosphate in the cytosol. 5'-nucleotidase (AMP) (EC 3.1.3.5), encoded by WP_022798992.1.
- Adenosine + ATP -> ADP + AMP + H+ in the cytosol. Adenosine kinase (EC 2.7.1.74), encoded by WP_022797790.1 or WP_022798468.1.
- GTP + H2O -> GMP + H+ + Diphosphate in the cytosol. Nucleoside triphosphate pyrophosphorylase (gtp) (EC 3.6.1.8), encoded by WP_028490596.1.
- ATP + H2O -> AMP + H+ + Diphosphate in the cytosol. Nucleoside triphosphate pyrophosphorylase (atp) (EC 3.6.1.8), encoded by WP_028490596.1.
- H+ + Phosphoenolpyruvate + UDP -> Pyruvate + UTP in the cytosol. Pyruvate kinase(2) (EC 2.7.1.40), encoded by WP_022797690.1.
- GDP + H+ + Phosphoenolpyruvate -> GTP + Pyruvate in the cytosol. Pyruvate kinase(3) (EC 2.7.1.40), encoded by WP_022797690.1.
- ADP + Reduced thioredoxin -> DADP + H2O + Oxidized thioredoxin in the cytosol. Ribonucleoside-diphosphate reductase (ADP) (EC 1.17.4.1), encoded by WP_022799117.1 or WP_022799292.1.
- ATP + DAMP <-> ADP + DADP in the cytosol. Deoxyadenylate kinase (EC 2.7.4.3), encoded by WP_022797790.1 or WP_022797841.1.
- ATP + DADP <-> ADP + DATP in the cytosol. Nucleoside-diphosphate kinase (ATP:dADP) (EC 2.7.4.6), encoded by WP_022797694.1.
- DATP + H+ + H2O -> DITP + Ammonium in the cytosol. DATP amine hydrolysis (spontaneous), spontaneous (no gene).
- DITP + H2O -> DIMP + H+ + Diphosphate in the cytosol. Nucleoside triphosphate pyrophosphorylase (ditp) (EC 3.6.1.66), encoded by WP_022798591.1.
- DIMP + H2O -> Deoxyinosine + Phosphate in the cytosol. 5'-nucleotidase (dIMP), no gene assigned.
- DATP + H2O -> DAMP + H+ + Diphosphate in the cytosol. Nucleoside triphosphate pyrophosphorylase (datp) (EC 3.6.1.19), encoded by WP_028490596.1.
- DAMP + H2O -> Deoxyadenosine + Phosphate in the cytosol. 5'-nucleotidase (dAMP) (EC 3.1.3.89), encoded by WP_022798992.1.
- GDP + Reduced thioredoxin -> DGDP + H2O + Oxidized thioredoxin in the cytosol. Ribonucleoside-diphosphate reductase (GDP) (EC 1.17.4.1), encoded by WP_022799117.1 or WP_022799292.1.
- ATP + DGMP <-> ADP + DGDP in the cytosol. Deoxyguanylate kinase (dGMP:ATP) (EC 2.7.4.8), encoded by WP_033399253.1.
- ATP + DGDP <-> ADP + DGTP in the cytosol. Nucleoside-diphosphate kinase (ATP:dGDP) (EC 2.7.4.6), encoded by WP_022797694.1.
- DGTP + H2O -> DGMP + H+ + Diphosphate in the cytosol. Nucleoside triphosphate pyrophosphorylase (dgtp) (EC 3.6.1.19), encoded by WP_028490596.1.
- DGMP + H2O -> Deoxyguanosine + Phosphate in the cytosol. 5'-nucleotidase (dGMP) (EC 3.1.3.89), encoded by WP_022798992.1.
- DGTP + H2O -> Deoxyguanosine + Inorganic triphosphate in the cytosol. Nucleoside triphosphate tripolyhydrolase (EC 3.1.5.1), encoded by WP_022798060.1.
- Reduced thioredoxin + UDP -> DUDP + H2O + Oxidized thioredoxin in the cytosol. Ribonucleoside-diphosphate reductase (UDP) (EC 1.17.4.1), encoded by WP_022799117.1 or WP_022799292.1.